One subsystem of EMBL GEMs Deinococcus wulumuqiensis R13, a genome-scale metabolic model of Deinococcus wulumuqiensis R13: 23 reactions and 25 genes.
The model file names no subsystems; reactions are grouped by the subsystem or pathway that their identifiers have in BiGG, VMH, KEGG or MetaCyc, so a group may be only a fragment of its pathway.

1. 4-aminobutyrate transaminase, EC 2.6.1.19
   4-Aminobutanoate + 2-Oxoglutarate => L-Glutamate + Succinic semialdehyde  (cytosol)
   Genes: WP_017870814.1

2. N-acetylglutamate synthase, EC 2.3.1.1
   Acetyl-CoA + L-Glutamate => N-Acetyl-L-glutamate + CoA + H+  (cytosol)
   Genes: WP_017870144.1 or WP_017871769.1

3. Acetylglutamate kinase, EC 2.7.2.8
   N-Acetyl-L-glutamate + ATP => N-Acetyl-L-glutamyl 5-phosphate + ADP  (cytosol)
   Genes: WP_017870265.1 or WP_017870427.1

4. N-acetyl-g-glutamyl-phosphate reductase, EC 1.2.1.38
   N-Acetyl-L-glutamate 5-semialdehyde + NADP+ + Phosphate <=> N-Acetyl-L-glutamyl 5-phosphate + H+ + NADPH  (cytosol)
   Genes: WP_017868966.1 or WP_017870760.1

5. Acetylornithine transaminase, EC 2.6.1.11
   N2-Acetyl-L-ornithine + 2-Oxoglutarate <=> N-Acetyl-L-glutamate 5-semialdehyde + L-Glutamate  (cytosol)
   Genes: WP_017869753.1 or WP_017870540.1

6. N-acetylornithine deacetylase
   N-Acetyl-L-glutamate 5-semialdehyde + H2O => Acetate + L-Glutamate 5-semialdehyde  (cytosol)
   Genes: WP_017871012.1

7. L-glutamate 5-semialdehyde dehydratase (spontaneous)
   L-Glutamate 5-semialdehyde => 1-Pyrroline-5-carboxylate + H+ + H2O  (cytosol)
   Genes: none (spontaneous)

8. 1-pyrroline-5-carboxylate dehydrogenase, EC 1.5.1.12
   1-Pyrroline-5-carboxylate + 2 H2O + NAD+ => L-Glutamate + H+ + NADH  (cytosol)
   Genes: WP_017870991.1

9. Glutamate 5-kinase, EC 2.7.2.11
   ATP + L-Glutamate => ADP + L-Glutamate 5-phosphate  (cytosol)
   Genes: WP_025566869.1

10. Glutamate-5-semialdehyde dehydrogenase, EC 1.2.1.41
   L-Glutamate 5-phosphate + H+ + NADPH => L-Glutamate 5-semialdehyde + NADP+ + Phosphate  (cytosol)
   Genes: WP_017870222.1

11. Pyrroline-5-carboxylate reductase, EC 1.5.1.2
   1-Pyrroline-5-carboxylate + 2 H+ + NADPH => NADP+ + L-Proline  (cytosol)
   Genes: WP_017869251.1

12. Pyrroline-5-carboxylate reductase(nadh), EC 1.5.99.8
   1-Pyrroline-5-carboxylate + 2 H+ + NADH => NAD+ + L-Proline  (cytosol)
   Genes: WP_017869251.1

13. Succinate-semialdehyde dehydrogenase (NAD), EC 1.2.1.24
   H2O + NAD+ + Succinic semialdehyde => 2 H+ + NADH + Succinate  (cytosol)
   Genes: WP_017869440.1 or WP_017871826.1

14. Succinate-semialdehyde dehydrogenase (NADP), EC 1.2.1.79
   H2O + NADP+ + Succinic semialdehyde => 2 H+ + NADPH + Succinate  (cytosol)
   Genes: WP_017869440.1 or WP_017869769.1 or WP_017871826.1

15. Acetylornithine deacetylase, EC 3.5.1.16
   N2-Acetyl-L-ornithine + H2O => Acetate + Ornithine  (cytosol)
   Genes: WP_017871012.1

16. Ornithine carbamoyltransferase, EC 2.1.3.3
   Carbamoyl phosphate + Ornithine <=> L-Citrulline + H+ + Phosphate  (cytosol)
   Genes: WP_017870756.1

17. Argininosuccinate synthase, EC 6.3.4.5
   L-Aspartate + ATP + L-Citrulline => AMP + N(omega)-(L-Arginino)succinate + H+ + Diphosphate  (cytosol)
   Genes: WP_017870135.1

18. Argininosuccinate lyase, EC 4.3.2.1
   N(omega)-(L-Arginino)succinate <=> L-Arginine + Fumarate  (cytosol)
   Genes: WP_017870139.1

19. Arginine decarboxylase, EC 4.1.1.19
   L-Arginine + H+ => Agmatine + CO2  (cytosol)
   Genes: WP_017871648.1

20. Agmatinase, EC 3.5.3.11
   Agmatine + H2O => Putrescine + Urea  (cytosol)
   Genes: WP_017871476.1

21. Putrescine Transaminase, EC 2.6.1.82
   2-Oxoglutarate + Putrescine => 4-Aminobutanal + L-Glutamate  (cytosol)
   Genes: WP_017870421.1

22. Ornithine transaminase, EC 2.6.1.13
   2-Oxoglutarate + Ornithine => L-Glutamate + L-Glutamate 5-semialdehyde  (cytosol)
   Genes: WP_017870421.1

23. Carbamoyl-phosphate synthase (glutamine-hydrolysing), EC 6.3.5.5
   2 ATP + L-Glutamine + H2O + Bicarbonate => 2 ADP + Carbamoyl phosphate + L-Glutamate + 2 H+ + Phosphate  (cytosol)
   Genes: WP_017870132.1 or WP_017870145.1 or (WP_017870132.1 and WP_017870145.1)

Genes: WP_017870814.1, WP_017870265.1, WP_017870427.1, WP_017870144.1, WP_017871769.1, WP_017871012.1, WP_017869753.1, WP_017870540.1, WP_017871476.1, WP_017868966.1, WP_017870760.1, WP_017871648.1, WP_017870139.1, WP_017870135.1, WP_017870132.1, WP_017870145.1, WP_017870222.1, WP_025566869.1, WP_017870756.1, WP_017870421.1, WP_017870991.1, WP_017869251.1, WP_017869440.1, WP_017871826.1, WP_017869769.1

Subsystem: Arginine and proline metabolism